EMBL GEMs Saccharothrix syringae NRRL B 16468: Lipopolysaccharide Biosynthesis / Recycling
Organism: Saccharothrix syringae NRRL B 16468
4 reactions.
The model file names no subsystems; reactions are grouped by the subsystem or pathway that their identifiers have in BiGG, VMH, KEGG or MetaCyc, so a group may be only a fragment of its pathway.

reaction | equation | compartment | EC | gene rule | PMID
Galactosyltransferase LPS O antigen biosynthesis | Undecaprenyl phosphate + UDPgalactose => UMP + Undecaprenyl-diphosphate-galactose | cytosol | - | - | -
Rhamnosyl transferase LPS O antigen biosynthesis | DTDP-L-rhamnose + Undecaprenyl-diphosphate-galactose => DTDP + H+ + Undecaprenyl-diphosphate-galactose-rhamnose | cytosol | - | - | -
Mannosyl transferase LPS O antigen biosynthesis | GDP-D-mannose + Undecaprenyl-diphosphate-galactose-rhamnose => GDP + H+ + Undecaprenyl-diphosphate-galactose-rhamnose-mannose | cytosol | - | - | -
Abequosyl transferase LPS O antigen biosynthesis | Undecaprenyl-diphosphate-galactose-rhamnose-mannose + CDP-abequose => CDP + H+ + Undecaprenyl diphosphate galactose-rhamnose-mannose-abequose | cytosol | - | - | -